AMP biosynthesis via salvage pathway in Geotoga petraea

Class: Purine metabolism. Proteins placed by automatic annotation (unreviewed entries).

Sub-pathway: AMP from ADP
Step 1 of 1: adenylate kinase (EC 2.7.4.3). Genes: adk (SAMN04488588_0243, A0A1G6I4F2)
  AMP + ATP = 2 ADP [RHEA:12973]

Sub-pathway: AMP from adenine
Step 1 of 1: adenine phosphoribosyltransferase (EC 2.4.2.7). Genes: apt (SAMN04488588_1790, A0A1G6PE86)
  AMP + diphosphate = 5-phospho-alpha-D-ribose 1-diphosphate + adenine [RHEA:16609]
